Photosynthesis > calvin cycle > ribulose-1,5-bisphosphat carboxylase/oxygenase (RuBisCo) activity > RuBisCo regulation > lysine N-methyltransferase (RbcMT)
Lolium perenne, MapMan bin assignment (PLAZA 5.0)

Identifier: 1.2.1.3.1
Parent bin: Photosynthesis > calvin cycle > ribulose-1,5-bisphosphat carboxylase/oxygenase (RuBisCo) activity > RuBisCo regulation

Genes assigned to this bin (1):
- V3.Lp_chr5_0G12674
